EMBL GEMs Xanthomonas fragariae: Fatty Acid Degradation
Organism: Xanthomonas fragariae
3 reactions and 3 genes.
The model file names no subsystems; reactions are grouped by the subsystem or pathway that their identifiers have in BiGG, VMH, KEGG or MetaCyc, so a group may be only a fragment of its pathway.

1. Acyl-CoA dehydrogenase (butanoyl-CoA) (ACOAD1), EC 1.3.99.2
   Crotonoyl-CoA + H+ + NADH → Butanoyl-CoA + NAD+  (cytosol)
   Genes: PD885_RS08695

2. Acyl-CoA dehydrogenase (hexanoyl-CoA) (ACOAD2), EC 1.3.1.44
   H+ + Trans-Hex-2-enoyl-CoA + NADH → Hexanoyl-CoA (n-C6:0CoA) + NAD+  (cytosol)
   Genes: PD885_RS14010 or PD885_RS08695

3. Fatty acid  CoA ligase  tetradecanoate (FACOAL140)
   ATP + CoA + Tetradecanoate (n-C14:0) → AMP + Diphosphate + Tetradecanoyl-CoA (n-C14:0CoA)  (cytosol)
   Genes: oleC

Genes: PD885_RS08695, PD885_RS14010, oleC